4 hydroxyphenylacetate catabolism in Defluviimonas alba cai42
Subsystem of EMBL GEMs Defluviimonas alba cai42, a genome-scale metabolic model of Defluviimonas alba cai42. It holds 5 reactions and 6 genes.
The model file names no subsystems; reactions are grouped by the subsystem or pathway that their identifiers have in BiGG, VMH, KEGG or MetaCyc, so a group may be only a fragment of its pathway.

1. 4 hydroxyphenylacetate 3 monooxygenase FADH2 (4HOXPACMOF), EC 1.14.14.9
   FADH2 + O2 + 4-Hydroxyphenylacetate -> FAD + H2O + 3-4-Dihydroxyphenylacetate  (cytosol)
   Genes: WP_066808784.1 or WP_066813447.1

2. 3 4 dihydroxyphenylacetate 2 3 dioxygenase (DHPDO), EC 1.13.11.15
   O2 + 3-4-Dihydroxyphenylacetate -> H+ + 2-Hydroxy-5-carboxymethylmuconate-Semialdehyde  (cytosol)
   Genes: WP_066813912.1

3. 4 carboxy 2 hydroxymuconate 6 semialdehyde dehydrogenase (CMCMSAD), EC 1.2.1.60
   H2O + NAD+ + 2-Hydroxy-5-carboxymethylmuconate-Semialdehyde -> 2 H+ + NADH + 5-Carboxymethyl-2-hydroxymuconate  (cytosol)

4. 4 hydroxyphenylacetate 3 monooxygenase nadh (HPA3MO), EC 1.14.14.9
   H+ + NADH + O2 + 4-Hydroxyphenylacetate -> H2O + NAD+ + 3-4-Dihydroxyphenylacetate  (cytosol)
   Genes: WP_066808784.1 or WP_066813447.1 or (WP_066808784.1 and WP_066815092.1)

5. 5 carboxy 2 oxohept 3 enedioate decarboxylation (OPTCCL)
   H+ + 5-Carboxy-2-oxohept-3-enedioate -> CO2 + 2-Hydroxyhepta-2-4-dienedioate  (cytosol)
   Genes: WP_066814946.1 or WP_066815871.1

Genes: WP_066808784.1, WP_066813447.1, WP_066813912.1, WP_066815092.1, WP_066814946.1, WP_066815871.1